Fatty acid biosynthesis in Fibrella aestuarina BUZ 2

Class: Lipid metabolism. Proteins placed by automatic annotation (unreviewed entries).

Member: beta-ketoacyl-[acyl-carrier-protein] synthase III (EC 2.3.1.180). Genes: fabH (FAES_0948, I0K4A6), fabH (FAES_3898, I0KCQ1)
  malonyl-[ACP] + acetyl-CoA + H(+) = 3-oxobutanoyl-[ACP] + CO2 + CoA [RHEA:12080]
Member: 3-oxoacyl-[acyl-carrier-protein] reductase (EC 1.1.1.100). Genes: FAES_0582 (I0K390), FAES_1907 (I0K713)
  a (3R)-hydroxyacyl-[ACP] + NADP(+) = a 3-oxoacyl-[ACP] + NADPH + H(+) [RHEA:17397]
Member: beta-ketoacyl-[acyl-carrier-protein] synthase I (EC 2.3.1.41); beta-ketoacyl-[acyl-carrier-protein] synthase II (EC 2.3.1.179). Genes: fabF (FAES_4931, I0KFM7)
  a fatty acyl-[ACP] + malonyl-[ACP] + H(+) = a 3-oxoacyl-[ACP] + holo-[ACP] + CO2 [RHEA:22836]
  (9Z)-hexadecenoyl-[ACP] + malonyl-[ACP] + H(+) = 3-oxo-(11Z)-octadecenoyl-[ACP] + holo-[ACP] + CO2 [RHEA:55040]
Other members. Genes: acpP (FAES_0825, I0K3Y3), FAES_0950 (I0K4A8)
